Siroheme biosynthesis in Imtechella halotolerans K1

Class: Porphyrin-containing compound metabolism. Proteins placed by automatic annotation (unreviewed entries).

Sub-pathway: sirohydrochlorin from precorrin-2
Step 1 of 1: precorrin-2 dehydrogenase (EC 1.3.1.76). Genes: W5A_02690 (I0WKH9)
  precorrin-2 + NAD(+) = sirohydrochlorin + NADH + 2 H(+) [RHEA:15613]
